Reactions with no subsystem in Nitrosococcus oceani ATCC 19707
Subsystem of EMBL GEMs Nitrosococcus oceani ATCC 19707, a genome-scale metabolic model of Nitrosococcus oceani ATCC 19707. It holds 12 reactions and 7 genes.

1. L-alanine dehydrogenase, EC 1.4.1.1
   H+ + NADH + Ammonium + Pyruvate → L-Alanine + H2O + NAD+  (cytosol)
   Genes: WP_002814250.1

2. Biomass reaction
   0.000215957 10-Formyltetrahydrofolate + 0.497466 L-Alanine + 0.000215957 S-Adenosyl-L-methionine + 0.286451 L-Arginine + 0.233442 L-Asparagine + 0.233442 L-Aspartate + 52.4155 ATP + 0.00504062 Calcium + 0.00504062 Chloride + 0.000557809 CoA + 9.68419e-05 Co2+ + 0.129292 CTP + 0.000686609 Cu2+ + 0.0886878 L-Cysteine + 0.0253397 DATP + 0.0261638 DCTP + 0.0261638 DGTP + 0.0253397 DTTP + 0.000215957 FAD + 0.00650293 Fe2+ + 0.00756142 Fe3+ + 0.254849 L-Glutamine + 0.254849 L-Glutamate + 0.59329 Glycine + 0.208303 GTP + 47.0666 H2O + 0.0917461 L-Histidine + 0.281354 L-Isoleucine + 0.189029 Potassium + 0.436303 L-Leucine + 0.332324 L-Lysine + 0.148832 L-Methionine + 0.00840103 Magnesium + 0.000215957 5,10-Methylenetetrahydrofolate + 0.000669178 Mn2+ + 9.68419e-05 Menaquinol 8 + 0.00177318 NAD+ + 0.000432883 NADP+ + 0.179414 L-Phenylalanine + 0.214074 L-Proline + 0.000215957 Pyridoxal 5'-phosphate + 0.000215957 Riboflavin + 0.208977 L-Serine + 0.004201 Sulfate + 0.000215957 5,6,7,8-Tetrahydrofolate + 0.000215957 Thiamine diphosphate + 0.245675 L-Threonine + 0.0550478 L-Tryptophan + 0.133541 L-Tyrosine + 0.0968419 Undecaprenyl-diphospho-N-acetylmuramoyl-(N-acetylglucosamine)-L-ala-D-glu-meso-2,6-diaminopimeloyl-D-ala-D-ala + 0.139553 UTP + 0.409798 L-Valine + 0.000330231 Zinc → 52.2462 ADP + 52.2462 H+ + 52.242 Phosphate + 0.749462 Diphosphate  (cytosol)

3. Alcohol dehydrogenase (ethanol, NADP), EC 1.1.1.71
   Acetaldehyde + H+ + NADPH → Ethanol + NADP+  (cytosol)
   Genes: WP_011330339.1

4. CYSS2, EC 2.5.1.47
   O-Acetyl-L-serine + Thiosulfate → Acetate + S-Sulfo-L-cysteine  (cytosol)
   Genes: WP_002809375.1

5. Glutaredoxin reductase, EC 1.8.4.2
   Glutaredoxin (oxidized) + 2 Reduced glutathione → Glutaredoxin (reduced) + Oxidized glutathione  (cytosol)
   Genes: WP_011330206.1 or WP_011330961.1

6. 3-ketoacyl-CoA thiolase, EC 2.3.1.9
   3-Oxohexanoyl-CoA + CoA → Acetyl-CoA + Butanoyl-CoA  (cytosol)
   Genes: WP_002810877.1 or WP_002811017.1

7. Hydroxymethylglutaryl CoA synthase (ir), EC 2.3.3.10
   Acetoacetyl-CoA + Acetyl-CoA + H2O → CoA + H+ + Hydroxymethylglutaryl CoA  (cytosol)

8. 3-ketoacyl-CoA thiolase, EC 2.3.1.9
   3-Oxooctanoyl-CoA + CoA → Acetyl-CoA + Hexanoyl-CoA (n-C6:0CoA)  (cytosol)
   Genes: WP_002810877.1

9. 3-ketoacyl-CoA thiolase, EC 2.3.1.9
   3-Oxodecanoyl-CoA + CoA → Acetyl-CoA + Octanoyl-CoA (n-C8:0CoA)  (cytosol)
   Genes: WP_002810877.1

10. 3-ketoacyl-CoA thiolase, EC 2.3.1.9
   3-Oxododecanoyl-CoA + CoA → Acetyl-CoA + Decanoyl-CoA (n-C10:0CoA)  (cytosol)
   Genes: WP_002810877.1

11. 3-ketoacyl-CoA thiolase, EC 2.3.1.9
   3-Oxotetradecanoyl-CoA + CoA → Acetyl-CoA + Dodecanoyl-CoA (n-C12:0CoA)  (cytosol)
   Genes: WP_002810877.1

12. 3-ketoacyl-CoA thiolase, EC 2.3.1.9
   3-Oxohexadecanoyl-CoA + CoA → Acetyl-CoA + Tetradecanoyl-CoA (n-C14:0CoA)  (cytosol)
   Genes: WP_002810877.1